XMP biosynthesis via de novo pathway in Novosphingobium ginsenosidimutans

Class: Purine metabolism. Proteins placed by automatic annotation (unreviewed entries).

Sub-pathway: XMP from IMP
Step 1 of 1: IMP dehydrogenase (EC 1.1.1.205). Genes: guaB (FRF71_10690, A0A5B8S574)
  IMP + NAD(+) + H2O = XMP + NADH + H(+) [RHEA:11708]
